Protein lipoylation via endogenous pathway in Rodentibacter rarus

Class: Protein modification. Proteins placed by automatic annotation (unreviewed entries).

Sub-pathway: protein N(6)-(lipoyl)lysine from octanoyl-[acyl-carrier-protein]
Step 1 of 2: lipoyl(octanoyl) transferase (EC 2.3.1.181). Genes: lipB (BKK50_02580, A0A1V3IQM3)
  octanoyl-[ACP] + L-lysyl-[protein] = N(6)-octanoyl-L-lysyl-[protein] + holo-[ACP] + H(+) [RHEA:17665]
Step 2 of 2: lipoyl synthase (EC 2.8.1.8). Genes: lipA (BKK50_02585, A0A1V3IR99)
  [[Fe-S] cluster scaffold protein carrying a second [4Fe-4S](2+) cluster] + N(6)-octanoyl-L-lysyl-[protein] + 2 oxidized [2Fe-2S]-[ferredoxin] + 2 S-adenosyl-L-methionine + 4 H(+) = [[Fe-S] cluster scaffold protein] + N(6)-[(R)-dihydrolipoyl]-L-lysyl-[protein] + 4 Fe(3+) + 2 hydrogen sulfide + 2 5'-deoxyadenosine + 2 L-methionine + 2 reduced [2Fe-2S]-[ferredoxin] [RHEA:16585]
